MapMan bin: Protein homeostasis > ubiquitin-proteasome system > N-degron pathways > Arg/N-degron pathway > N-terminal modification > Nt-asparagine amidase (NTAN)
Species: Malus domestica
Database: MapMan bin assignment (PLAZA 5.0)
Identifier: 19.2.1.2.1.4
Parent bin: Protein homeostasis > ubiquitin-proteasome system > N-degron pathways > Arg/N-degron pathway > N-terminal modification

Genes assigned to this bin (2):
- MD02G1318500
- MD07G1002700
